Organism: Thermobaculum terrenum ATCC BAA-798. Proteins placed by automatic annotation (unreviewed entries).

Sub-pathway: 5-phospho-alpha-D-ribose 1-diphosphate from D-ribose 5-phosphate (route I)
Step 1 of 1: ribose-phosphate diphosphokinase (EC 2.7.6.1). Genes: prs (Tter_0016, D1CDD3)
  D-ribose 5-phosphate + ATP = 5-phospho-alpha-D-ribose 1-diphosphate + AMP + H(+) [RHEA:15609]

Pathway: 5-phospho-alpha-D-ribose 1-diphosphate biosynthesis (metabolic intermediate biosynthesis) in Thermobaculum terrenum ATCC BAA-798.
